L-histidine biosynthesis in Pandoraea terrae

Class: Amino-acid biosynthesis. Proteins placed by automatic annotation (unreviewed entries).

Sub-pathway: L-histidine from 5-phospho-alpha-D-ribose 1-diphosphate
Step 1 of 9: ATP phosphoribosyltransferase (EC 2.4.2.17). Genes: hisG (PTE30175_04776, A0A5E4YXW7)
  1-(5-phospho-beta-D-ribosyl)-ATP + diphosphate = 5-phospho-alpha-D-ribose 1-diphosphate + ATP [RHEA:18473]
Step 2 of 9: phosphoribosyl-ATP diphosphatase (EC 3.6.1.31). Genes: hisE (PTE30175_04785, A0A5E4YY57)
  1-(5-phospho-beta-D-ribosyl)-ATP + H2O = 1-(5-phospho-beta-D-ribosyl)-5'-AMP + diphosphate + H(+) [RHEA:22828]
Step 3 of 9: phosphoribosyl-AMP cyclohydrolase (EC 3.5.4.19); phosphoribosyl-ATP diphosphatase (EC 3.6.1.31). Genes: hisI (PTE30175_04784, A0A5E4YZJ4)
  1-(5-phospho-beta-D-ribosyl)-5'-AMP + H2O = 1-(5-phospho-beta-D-ribosyl)-5-[(5-phospho-beta-D-ribosylamino)methylideneamino]imidazole-4-carboxamide [RHEA:20049]
  1-(5-phospho-beta-D-ribosyl)-ATP + H2O = 1-(5-phospho-beta-D-ribosyl)-5'-AMP + diphosphate + H(+) [RHEA:22828]
Step 4 of 9: 1-(5-phosphoribosyl)-5-[(5-phosphoribosylamino)methylideneamino]imidazole-4-carboxamide isomerase (EC 5.3.1.16). Genes: hisA (PTE30175_04782, A0A5E4YZI3)
  1-(5-phospho-beta-D-ribosyl)-5-[(5-phospho-beta-D-ribosylamino)methylideneamino]imidazole-4-carboxamide = 5-[(5-phospho-1-deoxy-D-ribulos-1-ylimino)methylamino]-1-(5-phospho-beta-D-ribosyl)imidazole-4-carboxamide [RHEA:15469]
Step 5 of 9: imidazole glycerol-phosphate synthase (EC 4.3.2.10). Genes: hisF (PTE30175_04783, A0A5E4YY42)
  5-[(5-phospho-1-deoxy-D-ribulos-1-ylimino)methylamino]-1-(5-phospho-beta-D-ribosyl)imidazole-4-carboxamide + L-glutamine = D-erythro-1-(imidazol-4-yl)glycerol 3-phosphate + 5-amino-1-(5-phospho-beta-D-ribosyl)imidazole-4-carboxamide + L-glutamate + H(+) [RHEA:24793]
Step 5 of 9: imidazole glycerol-phosphate synthase (EC 4.3.2.10); glutaminase (EC 3.5.1.2). Genes: hisH (PTE30175_04781, A0A5E4YYE4)
  5-[(5-phospho-1-deoxy-D-ribulos-1-ylimino)methylamino]-1-(5-phospho-beta-D-ribosyl)imidazole-4-carboxamide + L-glutamine = D-erythro-1-(imidazol-4-yl)glycerol 3-phosphate + 5-amino-1-(5-phospho-beta-D-ribosyl)imidazole-4-carboxamide + L-glutamate + H(+) [RHEA:24793]
  L-glutamine + H2O = L-glutamate + NH4(+) [RHEA:15889]
Step 6 of 9: imidazoleglycerol-phosphate dehydratase (EC 4.2.1.19). Genes: hisB (PTE30175_04779, A0A5E4YZM8)
  D-erythro-1-(imidazol-4-yl)glycerol 3-phosphate = 3-(imidazol-4-yl)-2-oxopropyl phosphate + H2O [RHEA:11040]
Step 7 of 9: histidinol-phosphate transaminase (EC 2.6.1.9). Genes: hisC (PTE30175_00332, A0A5E4RTI5), hisC (PTE30175_02818, A0A5E4VYG1), hisC2 (PTE30175_04778, A0A5E4YXX6)
  L-histidinol phosphate + 2-oxoglutarate = 3-(imidazol-4-yl)-2-oxopropyl phosphate + L-glutamate [RHEA:23744]
Step 8 of 9: histidinol-phosphatase (EC 3.1.3.15). Genes: PTE30175_00407 (A0A5E4RUT2)
  L-histidinol phosphate + H2O = L-histidinol + phosphate [RHEA:14465]
Step 9 of 9: histidinol dehydrogenase (EC 1.1.1.23). Genes: hisD (PTE30175_04777, A0A5E4Z0P0)
  L-histidinol + 2 NAD(+) + H2O = L-histidine + 2 NADH + 3 H(+) [RHEA:20641]

Not placed at a step:
Other members. Genes: hisZ (PTE30175_01920, A0A5E4UDS7)
